Vesicle trafficking > exocytic trafficking > secretory vesicle trafficking
Solanum tuberosum, MapMan bin assignment (Mercator4 v7, UniTato)

Identifier: 22.4.3
Parent bin: Vesicle trafficking > exocytic trafficking
Child terms with annotated genes: Vesicle trafficking > exocytic trafficking > secretory vesicle trafficking > membrane trafficking factor *(GFS9) (1); Vesicle trafficking > exocytic trafficking > secretory vesicle trafficking > ECHIDNA-YIP trafficking complex (4)

Vesicle trafficking > exocytic trafficking > secretory vesicle trafficking > membrane trafficking factor *(GFS9) (1):
- Soltu.DM.07G006880

Vesicle trafficking > exocytic trafficking > secretory vesicle trafficking > ECHIDNA-YIP trafficking complex (4):
Soltu.DM.01G038460 Soltu.DM.06G028620 Soltu.DM.07G006990 Soltu.DM.07G007000
